One subsystem of EMBL GEMs Microtetraspora malaysiensis NBRC 100735, a genome-scale metabolic model of Microtetraspora malaysiensis NBRC 100735: 3 reactions and 3 genes.
The model file names no subsystems; reactions are grouped by the subsystem or pathway that their identifiers have in BiGG, VMH, KEGG or MetaCyc, so a group may be only a fragment of its pathway.

- Betaine aldehyde + H2O + NAD+ -> Glycine betaine + 2 H+ + NADH in the cytosol. Betaine-aldehyde dehydrogenase (EC 1.2.1.8), encoded by WP_067142642.1.
- Glycine + H+ + Lipoylprotein -> CO2 + S Aminomethyldihydrolipoylprotein in the cytosol. Glycine-cleavage complex (EC 1.4.4.2), encoded by WP_067133558.1.
- L-Serine -> H+ + Pyruvate + Ammonia in the cytosol. SER AL (EC 4.3.1.19), encoded by WP_067130290.1.

Genes: WP_067142642.1, WP_067133558.1, WP_067130290.1

Subsystem: Glycine, serine and threonine metabolism